Vitamins and Cofactor Biosynthesis in Porphyromonas catoniae ATCC 51270
Subsystem of EMBL GEMs Porphyromonas catoniae ATCC 51270, a genome-scale metabolic model of Porphyromonas catoniae ATCC 51270. It holds 3 reactions and 3 genes.
The model file names no subsystems; reactions are grouped by the subsystem or pathway that their identifiers have in BiGG, VMH, KEGG or MetaCyc, so a group may be only a fragment of its pathway.

1. Oxygen Independent coproporphyrinogen-III oxidase
   2 S-Adenosyl-L-methionine + Coproporphyrinogen III + 2 NADPH + 2 Ferredoxin (oxidized form 4:2) -> 2 CO2 + 2 5'-Deoxyadenosine + 2 H+ + 2 L-Methionine + 2 NADP+ + Protoporphyrinogen IX + 2 Ferredoxin (reduced form 4:2)  (cytosol)
   Genes: WP_044168145.1

2. Protoporphyrinogen oxidase (anaerobic, FAD)
   3 FAD + Protoporphyrinogen IX -> 3 FADH2 + Protoporphyrin  (cytosol)
   Genes: WP_044169458.1

3. Phosphopantothenate-cysteine ligase, EC 6.3.2.5
   D-4'-Phosphopantothenate + CTP + L-Cysteine -> N-((R)-4-Phosphopantothenoyl)-L-cysteine + CDP + H+ + Phosphate  (cytosol)
   Genes: WP_044169281.1